Galactose metabolism - Staphylococcus epidermidis RP62A (MRSE)
KEGG pathway ser00052
Organism: Staphylococcus epidermidis RP62A (MRSE) (Prokaryotes > Bacteria > Bacilli > Staphylococcus)
Projected from a reference pathway through KEGG orthologs, so not all of it need apply to this organism.
Class: Metabolism > Carbohydrate metabolism

## Reactions
- D-Galactose <=> alpha-D-Galactose (R10619, EC 5.1.3.3). Catalysed by aldose 1-epimerase: galM (SERP1926).
- D-Tagatose 6-phosphate <=> D-Tagatose 1,6-bisphosphate. D-Tagatose 6-phosphate + ATP <=> D-Tagatose 1,6-bisphosphate + ADP (R03236, EC 2.7.1.11, 2.7.1.144). Catalysed by 6-phosphofructokinase 1: pfkA (SERP1262); tagatose 6-phosphate kinase: lacC (SERP1793).
- D-Tagatose 1,6-bisphosphate <=> Glycerone phosphate + D-Glyceraldehyde 3-phosphate (R01069, EC 4.1.2.40). Catalysed by tagatose 1,6-diphosphate aldolase: lacD (SERP1792).
- D-Tagatose 6-phosphate <=> D-Tagatose 1,6-bisphosphate. CTP + D-Tagatose 6-phosphate <=> CDP + D-Tagatose 1,6-bisphosphate (R03237, EC 2.7.1.11). Catalysed by 6-phosphofructokinase 1: pfkA.
- D-Tagatose 6-phosphate <=> D-Tagatose 1,6-bisphosphate. UTP + D-Tagatose 6-phosphate <=> UDP + D-Tagatose 1,6-bisphosphate (R03238, EC 2.7.1.11). Catalysed by 6-phosphofructokinase 1: pfkA.
- D-Tagatose 6-phosphate <=> D-Tagatose 1,6-bisphosphate. ITP + D-Tagatose 6-phosphate <=> IDP + D-Tagatose 1,6-bisphosphate (R03239, EC 2.7.1.11). Catalysed by 6-phosphofructokinase 1: pfkA.
- alpha-D-Glucose <=> alpha-D-Glucose 6-phosphate. ATP + alpha-D-Glucose <=> ADP + alpha-D-Glucose 6-phosphate (R01786, EC 2.7.1.2). Catalysed by glucokinase: glk (SERP1112).
- Lactose => Lactose 6'-phosphate. Protein N(pi)-phospho-L-histidine + Lactose <=> Protein histidine + Lactose 6'-phosphate (R04393, EC 2.7.1.207). Catalysed by lactose PTS system EIIA component: lacF (SERP1791); lactose PTS system EIICB component: lacE (SERP1790).
- Lactose 6'-phosphate => D-Galactose 6-phosphate. Lactose 6'-phosphate + H2O <=> beta-D-Glucose + D-Galactose 6-phosphate (R03256, EC 3.2.1.85). Catalysed by 6-phospho-beta-galactosidase: lacG (SERP1789).
- D-Galactose 6-phosphate <=> D-Tagatose 6-phosphate (R03240, EC 5.3.1.26). Catalysed by galactose-6-phosphate isomerase: lacB (SERP1794), lacA (SERP1795).
- Sucrose => D-Glucose + D-Fructose. Sucrose + H2O <=> D-Fructose + D-Glucose (R00801, EC 3.2.1.20, 3.2.1.26). Catalysed by alpha-glucosidase: malA (SERP1070); beta-fructofuranosidase: cscA (SERP1495).
- Raffinose => Melibiose. Raffinose + H2O <=> Melibiose + D-Fructose (R02410, EC 3.2.1.26). Catalysed by beta-fructofuranosidase: cscA.
- Stachyose => D-Gal alpha 1->6D-Gal alpha 1->6D-Glucose. Stachyose + H2O <=> D-Gal alpha 1->6D-Gal alpha 1->6D-Glucose + D-Fructose (R03635, EC 3.2.1.26). Catalysed by beta-fructofuranosidase: cscA.
- D-Glucose 1-phosphate <=> UDP-glucose. UTP + D-Glucose 1-phosphate <=> Diphosphate + UDP-glucose (R00289, EC 2.7.7.9). Catalysed by UTP--glucose-1-phosphate uridylyltransferase: galU (SERP2056).
- D-Glucose 1-phosphate <=> alpha-D-Glucose 6-phosphate (R00959, EC 5.4.2.2). Catalysed by phosphoglucomutase: SERP2055.
